Alginate biosynthesis in Thetidibacter halocola

Class: Glycan biosynthesis. Proteins placed by automatic annotation (unreviewed entries).

Other members. Genes: KB874_04640 (A0A8J7WCZ7)
